Organism: Paraburkholderia fungorum. Proteins placed by automatic annotation (unreviewed entries).

Sub-pathway: (S)-dihydroorotate from bicarbonate
Step 1 of 3: carbamoyl-phosphate synthase (glutamine-hydrolyzing) (EC 6.3.5.5); glutaminase (EC 3.5.1.2). Genes: carA (SAMN05443245_2515, A0A1H1DA09)
  hydrogencarbonate + L-glutamine + 2 ATP + H2O = carbamoyl phosphate + L-glutamate + 2 ADP + phosphate + 2 H(+) [RHEA:18633]
  L-glutamine + H2O = L-glutamate + NH4(+) [RHEA:15889]
Step 1 of 3: carbamoyl-phosphate synthase (glutamine-hydrolyzing) (EC 6.3.5.5); carbamoyl-phosphate synthase (ammonia) (EC 6.3.4.16). Genes: carB (SAMN05443245_2514, A0A1H1D7Z5)
  hydrogencarbonate + L-glutamine + 2 ATP + H2O = carbamoyl phosphate + L-glutamate + 2 ADP + phosphate + 2 H(+) [RHEA:18633]
  hydrogencarbonate + NH4(+) + 2 ATP = carbamoyl phosphate + 2 ADP + phosphate + 2 H(+) [RHEA:18029]
Step 2 of 3: aspartate carbamoyltransferase (EC 2.1.3.2). Genes: pyrB (SAMN05443245_0906, A0A1H0ZY76), SAMN05443245_3908 (A0A1H1HHC5)
  carbamoyl phosphate + L-aspartate = N-carbamoyl-L-aspartate + phosphate + H(+) [RHEA:20013]
Step 3 of 3: dihydroorotase (EC 3.5.2.3). Genes: pyrC (SAMN05443245_2999, A0A1H1E8E6)
  (S)-dihydroorotate + H2O = N-carbamoyl-L-aspartate + H(+) [RHEA:24296]

Sub-pathway: orotate from (S)-dihydroorotate (quinone route)
Step 1 of 1: dihydroorotate dehydrogenase (quinone) (EC 1.3.5.2). Genes: pyrD (SAMN05443245_1614, A0A1H1BEY2)
  (S)-dihydroorotate + a quinone = orotate + a quinol [RHEA:30187]

Sub-pathway: UMP from orotate
Step 1 of 2: orotate phosphoribosyltransferase (EC 2.4.2.10). Genes: pyrE (SAMN05443245_0036, A0A1H0YEG4)
  orotidine 5'-phosphate + diphosphate = orotate + 5-phospho-alpha-D-ribose 1-diphosphate [RHEA:10380]
Step 2 of 2: orotidine-5'-phosphate decarboxylase (EC 4.1.1.23). Genes: pyrF (SAMN05443245_3039, A0A1H1ECE2)
  orotidine 5'-phosphate + H(+) = UMP + CO2 [RHEA:11596]

Pathway: UMP biosynthesis via de novo pathway (pyrimidine metabolism) in Paraburkholderia fungorum.
